Dimethylallyl diphosphate biosynthesis in Mixta theicola

Class: Isoprenoid biosynthesis. Proteins placed by automatic annotation (unreviewed entries).

Sub-pathway: dimethylallyl diphosphate from (2E)-4-hydroxy-3-methylbutenyl diphosphate
Step 1 of 1: 4-hydroxy-3-methylbut-2-enyl diphosphate reductase (EC 1.17.7.4). Genes: ispH (COO59_10895, A0A2K1Q913)
  dimethylallyl diphosphate + 2 oxidized [2Fe-2S]-[ferredoxin] + H2O = (2E)-4-hydroxy-3-methylbut-2-enyl diphosphate + 2 reduced [2Fe-2S]-[ferredoxin] + 2 H(+) [RHEA:24825]
  isopentenyl diphosphate + 2 oxidized [2Fe-2S]-[ferredoxin] + H2O = (2E)-4-hydroxy-3-methylbut-2-enyl diphosphate + 2 reduced [2Fe-2S]-[ferredoxin] + 2 H(+) [RHEA:24488]

Sub-pathway: dimethylallyl diphosphate from isopentenyl diphosphate
Step 1 of 1: isopentenyl-diphosphate Delta-isomerase (EC 5.3.3.2). Genes: idi (COO59_02050, A0A2K1QF02)
  isopentenyl diphosphate = dimethylallyl diphosphate [RHEA:23284]
